A KEGG organism pathway
Organism: Rubrobacter tropicus (Prokaryotes > Bacteria > Actinomycetota > Rubrobacter)
The steps and any description are KEGG's general ones. This genome's genes are matched to them by orthology.

Reaction sequence 1 (genes listed for only part of it)
1. Acetyl-CoA + Oxaloacetate <=> Citrate. Citrate + CoA <=> Acetyl-CoA + H2O + Oxaloacetate (R00351, EC 2.3.3.1). Catalysed by citrate synthase: GBA63_03260, GBA63_03265, GBA63_11785.
2. Citrate <=> cis-Aconitate. Citrate <=> cis-Aconitate + H2O (R01325, EC 4.2.1.3). Catalysed by aconitate hydratase: acnA (GBA63_15360).
3. cis-Aconitate <=> Isocitrate. Isocitrate <=> cis-Aconitate + H2O (R01900, EC 4.2.1.3). Catalysed by aconitate hydratase: acnA.
4. Isocitrate => Glyoxylate. Isocitrate <=> Succinate + Glyoxylate (R00479, EC 4.1.3.1). Catalysed by isocitrate/methylisocitrate lyase: aceA (GBA63_13555).
5. Acetyl-CoA + Glyoxylate <=> (S)-Malate. (S)-Malate + CoA <=> Acetyl-CoA + H2O + Glyoxylate (R00472, EC 2.3.3.9). Catalysed by malate synthase: aceB (GBA63_13560).
6. (S)-Malate <=> Oxaloacetate. Reaction R00342. No gene is listed for this step.

Reaction sequence 2
1. Propanoyl-CoA => (S)-Methylmalonyl-CoA. ATP + Propanoyl-CoA + HCO3- <=> ADP + Orthophosphate + (S)-Methylmalonyl-CoA (R01859, EC 6.4.1.3). Catalysed by propionyl-CoA carboxylase beta subunit: GBA63_03745; acetyl-CoA/propionyl-CoA/long-chain acyl-CoA carboxylase, biotin carboxylase, biotin carboxyl carrier protein: GBA63_03760.
2. (S)-Methylmalonyl-CoA => (R)-Methylmalonyl-CoA. (R)-Methylmalonyl-CoA <=> (S)-Methylmalonyl-CoA (R02765, EC 5.1.99.1). Catalysed by methylmalonyl-CoA/ethylmalonyl-CoA epimerase: mce (GBA63_09475).
3. (R)-Methylmalonyl-CoA <=> Succinyl-CoA (R00833, EC 5.4.99.2). Catalysed by methylmalonyl-CoA mutase, N-terminal domain: GBA63_03660, GBA63_09480; methylmalonyl-CoA mutase, C-terminal domain: GBA63_04750.

Further reactions
- Acetyl-CoA => Acetoacetyl-CoA. 2 Acetyl-CoA <=> CoA + Acetoacetyl-CoA (R00238, EC 2.3.1.9). Catalysed by acetyl-CoA C-acetyltransferase: GBA63_03570, GBA63_04525.
- Acetoacetyl-CoA => (R)-3-Hydroxybutanoyl-CoA. (R)-3-Hydroxybutanoyl-CoA + NADP+ <=> Acetoacetyl-CoA + NADPH + H+ (R01977, EC 1.1.1.36). Catalysed by acetoacetyl-CoA reductase: GBA63_04505.
- (2S)-Ethylmalonyl-CoA <=> (2R)-Ethylmalonyl-CoA (R09979, EC 5.1.99.1). Catalysed by methylmalonyl-CoA/ethylmalonyl-CoA epimerase: mce.
- Glycolate + Oxygen <=> Glyoxylate + Hydrogen peroxide (R00475, EC 1.1.3.15). Catalysed by glycolate dehydrogenase FAD-linked subunit: GBA63_15610; glycolate dehydrogenase FAD-binding subunit: GBA63_15605; glycolate dehydrogenase iron-sulfur subunit: GBA63_15600.
- Glyoxylate + L-Glutamate => 2-Oxoglutarate + Glycine. Glycine + 2-Oxoglutarate <=> Glyoxylate + L-Glutamate (R00372, EC 2.6.1.-). Catalysed by 2-aminoadipate transaminase: GBA63_05125, GBA63_08285, GBA63_18960.
- Glyoxylate => Glycine. L-Alanine + Glyoxylate <=> Pyruvate + Glycine (R00369, EC 2.6.1.-). Catalysed by 2-aminoadipate transaminase: GBA63_05125, GBA63_08285, GBA63_18960.
- Glycine => L-Serine. 5,10-Methylenetetrahydrofolate + Glycine + H2O <=> Tetrahydrofolate + L-Serine (R00945, EC 2.1.2.1). Catalysed by glycine hydroxymethyltransferase: GBA63_11630.
- Hydroxypyruvate => D-Glycerate. D-Glycerate + NAD+ <=> Hydroxypyruvate + NADH + H+ (R01388, EC 1.1.1.26). Catalysed by glyoxylate reductase: GBA63_15355.
- Glycine => Ammonia. Glycine + Tetrahydrofolate + NAD+ <=> 5,10-Methylenetetrahydrofolate + Ammonia + CO2 + NADH + H+ (R01221, EC 1.4.1.27). Catalysed by glycine cleavage system P protein (glycine dehydrogenase) subunit 1: GBA63_21530; glycine cleavage system P protein (glycine dehydrogenase) subunit 2: GBA63_21525; dihydrolipoyl dehydrogenase: GBA63_03320; glycine cleavage system T protein (aminomethyltransferase): GBA63_03835, gcvT (GBA63_21520); glycine cleavage system H protein: gcvH (GBA63_21515).
- Formate <=> CO2. Formate + NAD+ <=> H+ + CO2 + NADH (R00519, EC 1.17.1.9). Catalysed by formate dehydrogenase major subunit: GBA63_20675, GBA63_20680; formate dehydrogenase iron-sulfur subunit: GBA63_20665.
- Glycolate => Glyoxylate. Glycolate + Acceptor <=> Glyoxylate + Reduced acceptor (R00476, EC 1.1.99.14). Catalysed by glycolate dehydrogenase FAD-linked subunit: GBA63_15610; glycolate dehydrogenase FAD-binding subunit: GBA63_15605; glycolate dehydrogenase iron-sulfur subunit: GBA63_15600.
- Glycolate <=> Glyoxylate. Glycolate + NAD+ <=> Glyoxylate + NADH + H+ (R00717, EC 1.1.1.26). Catalysed by glyoxylate reductase: GBA63_15355.
- L-Glutamate => L-Glutamine. ATP + L-Glutamate + Ammonia <=> ADP + Orthophosphate + L-Glutamine (R00253, EC 6.3.1.2). Catalysed by glutamine synthetase: GBA63_08525, GBA63_21555.
- L-Glutamine + 2-Oxoglutarate => L-Glutamate. 2 L-Glutamate + 2 Oxidized ferredoxin <=> L-Glutamine + 2-Oxoglutarate + 2 Reduced ferredoxin + 2 H+ (R00021, EC 1.4.7.1). Catalysed by glutamate synthase (ferredoxin): gltB (GBA63_20020).
- Hydroxypyruvate <=> 2-Hydroxy-3-oxopropanoate (R01394, EC 5.3.1.22). Catalysed by hydroxypyruvate isomerase: GBA63_15620.
- D-Glycerate <=> 2-Hydroxy-3-oxopropanoate. D-Glycerate + NAD+ <=> 2-Hydroxy-3-oxopropanoate + NADH + H+ (R01745, EC 1.1.1.60). Catalysed by 2-hydroxy-3-oxopropionate reductase: GBA63_15615.
- D-Glycerate <=> 2-Hydroxy-3-oxopropanoate. D-Glycerate + NADP+ <=> 2-Hydroxy-3-oxopropanoate + NADPH + H+ (R01747, EC 1.1.1.60). Catalysed by 2-hydroxy-3-oxopropionate reductase: GBA63_15615.
- D-Glycerate => 2-Phospho-D-glycerate. D-Glycerate + ATP <=> 2-Phospho-D-glycerate + ADP (R08572, EC 2.7.1.165). Catalysed by glycerate 2-kinase: GBA63_20935; glycerate 2-kinase: GBA63_15675.
- Acetate => Acetyl-CoA. ATP + Acetate + CoA <=> AMP + Diphosphate + Acetyl-CoA (R00235, EC 6.2.1.1). Catalysed by acetyl-CoA synthetase: GBA63_03540, acs (GBA63_06610).
- 4-Hydroxy-2-oxoglutarate <=> Pyruvate + Glyoxylate (R00470, EC 4.1.3.42). Catalysed by 2-dehydro-3-deoxyphosphogluconate aldolase / (4S)-4-hydroxy-2-oxoglutarate aldolase: eda (GBA63_05755).
- N-Formylderivatives => Formate. Formamide + H2O <=> Formate + Ammonia (R00524, EC 3.5.1.49). Catalysed by formamidase: GBA63_04025.
- N-Formylderivatives => Formate. 10-Formyltetrahydrofolate + H2O <=> Formate + Tetrahydrofolate (R00944, EC 3.5.1.10). Catalysed by formyltetrahydrofolate deformylase: purU (GBA63_08350).
- meso-Tartaric acid <=> 2-Hydroxy-3-oxosuccinate. meso-Tartaric acid + NAD+ <=> 2-Hydroxy-3-oxosuccinate + NADH + H+ (R02545, EC 1.1.1.93). Catalysed by tartrate dehydrogenase/decarboxylase / D-malate dehydrogenase: GBA63_08775.
- (R,R)-Tartaric acid <=> 2-Hydroxy-3-oxosuccinate. (R,R)-Tartaric acid + NAD+ <=> 2-Hydroxy-3-oxosuccinate + NADH + H+ (R06180, EC 1.1.1.93). Catalysed by tartrate dehydrogenase/decarboxylase / D-malate dehydrogenase: GBA63_08775.

This pathway is Glyoxylate and dicarboxylate metabolism - Rubrobacter tropicus.
KEGG pathway rub00630
Class: Metabolism > Carbohydrate metabolism

Modules complete in this genome
- Glycine cleavage system (M00621)
